A KEGG organism pathway
Organism: Variibacter gotjawalensis (Prokaryotes > Bacteria > Alphaproteobacteria > Variibacter)
The steps and any description are KEGG's general ones. This genome's genes are matched to them by orthology.

## Reaction sequence 1
1) L-Valine <=> 3-Methyl-2-oxobutanoic acid. L-Valine + 2-Oxoglutarate <=> 3-Methyl-2-oxobutanoic acid + L-Glutamate (R01214, EC 2.6.1.42). Catalysed by branched-chain amino acid aminotransferase: ilvE (GJW-30_1_01352).
2) 3-Methyl-2-oxobutanoic acid => 2-Dehydropantoate. 5,10-Methylenetetrahydrofolate + 3-Methyl-2-oxobutanoic acid + H2O <=> Tetrahydrofolate + 2-Dehydropantoate (R01226, EC 2.1.2.11). Catalysed by 3-methyl-2-oxobutanoate hydroxymethyltransferase: panB_1 (GJW-30_1_01584), panB_2 (GJW-30_1_03897).
3) 2-Dehydropantoate <=> (R)-Pantoate. (R)-Pantoate + NADP+ <=> 2-Dehydropantoate + NADPH + H+ (R02472, EC 1.1.1.169). Catalysed by 2-dehydropantoate 2-reductase: panE_1 (GJW-30_1_00779), GJW-30_1_03558, panE_2 (GJW-30_1_03865).
4) New starting compound: L-Aspartate => beta-Alanine. L-Aspartate <=> beta-Alanine + CO2 (R00489, EC 4.1.1.11). Catalysed by aspartate 1-decarboxylase: panD2 (GJW-30_1_02671).
5) (R)-Pantoate + beta-Alanine => Pantothenate. ATP + (R)-Pantoate + beta-Alanine <=> AMP + Diphosphate + Pantothenate (R02473, EC 6.3.2.1). Catalysed by pantoate--beta-alanine ligase: panC (GJW-30_1_03367).

## Reaction sequence 2
1) Pantothenate => D-4'-Phosphopantothenate. ATP + Pantothenate <=> ADP + D-4'-Phosphopantothenate (R03018, EC 2.7.1.33). Catalysed by type I pantothenate kinase: coaA (GJW-30_1_04304).
2) D-4'-Phosphopantothenate => (R)-4'-Phosphopantothenoyl-L-cysteine. CTP + D-4'-Phosphopantothenate + L-Cysteine <=> CMP + Diphosphate + (R)-4'-Phosphopantothenoyl-L-cysteine (R04231, EC 6.3.2.5). Catalysed by phosphopantothenoylcysteine decarboxylase / phosphopantothenate---cysteine ligase: coaBC (GJW-30_1_04294).
3) (R)-4'-Phosphopantothenoyl-L-cysteine => Pantetheine 4'-phosphate. (R)-4'-Phosphopantothenoyl-L-cysteine <=> Pantetheine 4'-phosphate + CO2 (R03269, EC 4.1.1.36). Catalysed by phosphopantothenoylcysteine decarboxylase / phosphopantothenate---cysteine ligase: coaBC.
4) Pantetheine 4'-phosphate <=> Dephospho-CoA. ATP + Pantetheine 4'-phosphate <=> Diphosphate + Dephospho-CoA (R03035, EC 2.7.7.3). Catalysed by pantetheine-phosphate adenylyltransferase: coaD (GJW-30_1_03216).
5) Dephospho-CoA => CoA. ATP + Dephospho-CoA <=> ADP + CoA (R00130, EC 2.7.1.24). Catalysed by dephospho-CoA kinase: coaE (GJW-30_1_00754).

## Further reactions
3-Aminopropanal => beta-Alanine. 3-Aminopropanal + NAD+ + H2O <=> beta-Alanine + NADH + H+ (R00904, EC 1.2.1.3). Catalysed by aldehyde dehydrogenase (NAD+): betB (GJW-30_1_00170), ald (GJW-30_1_00311).
Pantetheine 4'-phosphate <=> Dephospho-CoA. Dephospho-CoA + H2O <=> Pantetheine 4'-phosphate + AMP (R03036, EC 3.6.1.9). Catalysed by nucleoside triphosphate diphosphatase: mazG (GJW-30_1_03001).
CoA + Apo-[acyl-carrier protein] => Acyl-carrier protein + Adenosine 3',5'-bisphosphate. CoA + Apo-[acyl-carrier protein] <=> Adenosine 3',5'-bisphosphate + Acyl-carrier protein (R01625, EC 2.7.8.7). Catalysed by holo-[acyl-carrier protein] synthase: acpS (GJW-30_1_03278).
Pyruvate => (S)-2-Acetolactate. (S)-2-Acetolactate + CO2 <=> 2 Pyruvate (R00226, EC 2.2.1.6). Catalysed by acetolactate synthase I/II/III large subunit: ilvB_1 (GJW-30_1_00617), ilvX (GJW-30_1_00821), ilvG_2 (GJW-30_1_00965), ilvI_1 (GJW-30_1_01896), aruI (GJW-30_1_03484); acetolactate synthase I/III small subunit: ilvH (GJW-30_1_01898).
(S)-2-Acetolactate => (R)-2,3-Dihydroxy-3-methylbutanoate. (R)-2,3-Dihydroxy-3-methylbutanoate + NADP+ <=> (S)-2-Acetolactate + NADPH + H+ (R04439, EC 1.1.1.86). Catalysed by ketol-acid reductoisomerase: ilvC (GJW-30_1_01901).
(R)-2,3-Dihydroxy-3-methylbutanoate => 3-Methyl-2-oxobutanoic acid. (R)-2,3-Dihydroxy-3-methylbutanoate <=> 3-Methyl-2-oxobutanoic acid + H2O (R04441, EC 4.2.1.9). Catalysed by dihydroxy-acid dehydratase: ilvD_1 (GJW-30_1_01727), ilvD_2 (GJW-30_1_02870).
5,6-Dihydrouracil => 3-Ureidopropionate. 5,6-Dihydrouracil + H2O <=> 3-Ureidopropionate (R02269, EC 3.5.2.2). Catalysed by dihydropyrimidinase: GJW-30_1_01334, GJW-30_1_01674.
3-Ureidopropionate => beta-Alanine. 3-Ureidopropionate + H2O <=> beta-Alanine + CO2 + Ammonia (R00905, EC 3.5.1.6). Catalysed by beta-ureidopropionase / N-carbamoyl-L-amino-acid hydrolase: GJW-30_1_00491, amaB_2 (GJW-30_1_02003), amaB_3 (GJW-30_1_03867).
Pantetheine => Pantetheine 4'-phosphate. ATP + Pantetheine <=> ADP + Pantetheine 4'-phosphate (R02971, EC 2.7.1.33). Catalysed by type I pantothenate kinase: coaA.
N-((R)-Pantothenoyl)-L-cysteine => (R)-4'-Phosphopantothenoyl-L-cysteine. ATP + N-((R)-Pantothenoyl)-L-cysteine <=> ADP + (R)-4'-Phosphopantothenoyl-L-cysteine (R04391, EC 2.7.1.33). Catalysed by type I pantothenate kinase: coaA.

Name of this pathway: Pantothenate and CoA biosynthesis - Variibacter gotjawalensis
KEGG pathway vgo00770
Class: Metabolism > Metabolism of cofactors and vitamins

## Modules complete in this genome
Valine/isoleucine biosynthesis, pyruvate => valine / 2-oxobutanoate => isoleucine (M00019)
Pantothenate biosynthesis, valine/L-aspartate => pantothenate (M00119)
Coenzyme A biosynthesis, pantothenate => CoA (M00120)
